EMBL GEMs Desulfuromonas acetoxidans DSM 684: Pyrimidine catabolism
Organism: Desulfuromonas acetoxidans DSM 684
3 reactions and 1 gene.
The model file names no subsystems; reactions are grouped by the subsystem or pathway that their identifiers have in BiGG, VMH, KEGG or MetaCyc, so a group may be only a fragment of its pathway.

1. Dihydropyrimidinase (5,6-dihydrouracil), EC 3.5.2.2
   5,6-dihydrouracil + H2O -> H+ + N-Carbamoyl-beta-alanine  (cytosol)

2. B-ureidopropionase, EC 3.5.1.6
   2 H+ + H2O + N-Carbamoyl-beta-alanine -> Beta-Alanine + CO2 + Ammonium  (cytosol)
   Genes: WP_005998851.1

3. Dihydrouracil dehydrogenase (NADP), EC 1.3.1.2
   5,6-dihydrouracil + NADP+ <-> H+ + NADPH + Uracil  (cytosol)